Organism: Cucumis sativus
Source: MapMan bin assignment (MapMan store resource 536)

Genes assigned to this bin (2):
- csav3_5g003330
- csav3_2g031320

MapMan bin: Carbohydrate metabolism > nucleotide sugar biosynthesis > nucleotide rhamnose biosynthesis > dTDP-rhamnose synthase (NRS-ER)
Identifier: 3.13.6.2
Parent bin: Carbohydrate metabolism > nucleotide sugar biosynthesis > nucleotide rhamnose biosynthesis
